Protoporphyrin-IX biosynthesis in Yoonia tamlensis

Class: Porphyrin-containing compound metabolism. Proteins placed by automatic annotation (unreviewed entries).

Sub-pathway: 5-aminolevulinate from glycine
Step 1 of 1: 5-aminolevulinate synthase (EC 2.3.1.37). Genes: SAMN04488005_1065 (A0A1I6G4N9)
  succinyl-CoA + glycine + H(+) = 5-aminolevulinate + CO2 + CoA [RHEA:12921]

Sub-pathway: coproporphyrinogen-III from 5-aminolevulinate
Step 1 of 4: porphobilinogen synthase (EC 4.2.1.24). Genes: SAMN04488005_1362 (A0A1I6GBF2)
  2 5-aminolevulinate = porphobilinogen + 2 H2O + H(+) [RHEA:24064]
Step 2 of 4: hydroxymethylbilane synthase (EC 2.5.1.61). Genes: hemC (SAMN04488005_2084, A0A1I6GRL8)
  4 porphobilinogen + H2O = hydroxymethylbilane + 4 NH4(+) [RHEA:13185]
Step 4 of 4: uroporphyrinogen decarboxylase (EC 4.1.1.37). Genes: hemE (SAMN04488005_2085, A0A1I6GRT5)
  uroporphyrinogen III + 4 H(+) = coproporphyrinogen III + 4 CO2 [RHEA:19865]

Sub-pathway: protoporphyrinogen-IX from coproporphyrinogen-III (AdoMet route)
Step 1 of 1: coproporphyrinogen dehydrogenase (EC 1.3.98.3). Genes: SAMN04488005_1247 (A0A1I6G8N6)
  coproporphyrinogen III + 2 S-adenosyl-L-methionine = protoporphyrinogen IX + 2 5'-deoxyadenosine + 2 L-methionine + 2 CO2 [RHEA:15425]

Sub-pathway: protoporphyrin-IX from protoporphyrinogen-IX
Step 1 of 1. Genes: SAMN04488005_2710 (A0A1I6HHE3)
  protoporphyrinogen IX + 3 A = protoporphyrin IX + 3 AH2 [RHEA:62000]
